A KEGG organism pathway
Organism: Agromyces aureus (Prokaryotes > Bacteria > Actinomycetota > Agromyces)
Derived from the reference map by orthology, which does not show that the pathway is active here.

## Genes
  ATC03_13725: uracil-DNA glycosylase [K03648; EC 3.2.2.27]
  ATC03_13280: adenine glycosylase [K03575; EC 3.2.2.31]
  ATC03_10885: hypothetical protein [K03652; EC 3.2.2.21]
  ATC03_12440: 3-methyladenine DNA glycosylase [K03652; EC 3.2.2.21]
  ATC03_07215: formamidopyrimidine-DNA glycosylase [K10563; EC 3.2.2.23, 4.2.99.18]
  ATC03_07230: DNA lyase [K10563; EC 3.2.2.23, 4.2.99.18]
  ATC03_08340: formamidopyrimidine-DNA glycosylase [K10563; EC 3.2.2.23, 4.2.99.18]
  ATC03_09125: DNA glycosylase [K05522; EC 3.2.2.-, 4.2.99.18]
  ATC03_12565: DNA glycosylase [K05522; EC 3.2.2.-, 4.2.99.18]
  ATC03_13085: AraC family transcriptional regulator [K13529; EC 3.2.2.21]
  ATC03_14445: exodeoxyribonuclease III [K01142; EC 3.1.11.2]
  ATC03_18520: exonuclease [K01142; EC 3.1.11.2]
  ATC03_09650: DNA polymerase I [K02335; EC 2.7.7.7]
  ATC03_08625: DNA ligase (NAD(+)) LigA [K01972; EC 6.5.1.2]

Name of this pathway: Base excision repair - Agromyces aureus
KEGG pathway agy03410
Class: Genetic Information Processing > Replication and repair
